Transport in Chlorella ohadii (part 5 of 8)
Subsystem of Chlorella Ohadii GEM (fayazsoleymani/c_ohadii_GEM), a genome-scale metabolic model of Chlorella ohadii. It holds 1734 reactions and 177 genes.
The model file names no subsystems; reactions are grouped by the subsystem or pathway that their identifiers have in BiGG, VMH, KEGG or MetaCyc, so a group may be only a fragment of its pathway.

reaction | equation | compartment | EC | gene rule | PMID
1.14.11.2-RXNNo8 | 2.08082e-05 prot_KAI7841633.1 [0] + pmet_1.14.11.2-RXN [0] -> CO2 [endoplasmicReticulum] + CPD-6321 [endoplasmicReticulum] + succinate [endoplasmicReticulum] | several | - | - | -
URACIL-PRIBOSYLTRANS-RXNNo1 | 4.25712e-05 prot_KAI7839002.1 [0] + pmet_URACIL-PRIBOSYLTRANS-RXN [0] -> diphosphate [cytoplasm] + UMP [cytoplasm] | several | - | - | -
URACIL-PRIBOSYLTRANS-RXNNo2 | 2.44771e-05 prot_KAI7845573.1 [0] + pmet_URACIL-PRIBOSYLTRANS-RXN [0] -> diphosphate [cytoplasm] + UMP [cytoplasm] | several | - | - | -
GLYOXII-RXNNo1 | 1.11507e-05 prot_KAI7840878.1 [0] + pmet_GLYOXII-RXN [0] -> (R)-lactate [cytoplasm] + glutathione [cytoplasm] + H+ [cytoplasm] | several | - | - | -
tRXN_GLUTATHIONE_cy_mi | glutathione [cytoplasm] -> glutathione [mitochondrion] | several | - | - | -
GLYOXII-RXNNo2 | 5.4556e-05 prot_KAI7842211.1 [0] + pmet_GLYOXII-RXN [0] -> (R)-lactate [cytoplasm] + glutathione [cytoplasm] + H+ [cytoplasm] | several | - | - | -
RXNN-404No1 | 1.98863e-05 prot_KAI7835483.1 [0] + pmet_RXNN-404 [0] -> ammonium [peroxisome] + (indol-3-yl)acetate [peroxisome] | several | - | - | -
RXNN-404No2 | 5.42285e-06 prot_KAI7841639.1 [0] + pmet_RXNN-404 [0] -> ammonium [peroxisome] + (indol-3-yl)acetate [peroxisome] | several | - | - | -
RXN0-2382No1 | 4.46223e-05 prot_KAI7841206.1 [0] + pmet_RXN0-2382 [0] -> H2O [mitochondrion] + L-tryptophan [mitochondrion] | several | - | - | -
tRXN_TRP_mi_cy | L-tryptophan [mitochondrion] -> L-tryptophan [cytoplasm] | several | - | - | -
RXN0-2382No2 | 2.59198e-05 prot_KAI7836043.1 [0] + pmet_RXN0-2382 [0] -> H2O [mitochondrion] + L-tryptophan [mitochondrion] | several | - | - | -
4-HYDROXYPHENYLPYRUVATE-DIOXYGENASE-RXNNo1 | 1.4291e-05 prot_KAI7838945.1 [0] + pmet_4-HYDROXYPHENYLPYRUVATE-DIOXYGENASE-RXN [0] -> CO2 [cytoplasm] + homogentisate [cytoplasm] | several | - | - | -
4-HYDROXYPHENYLPYRUVATE-DIOXYGENASE-RXNNo2 | 3.09886e-05 prot_KAI7838946.1 [0] + pmet_4-HYDROXYPHENYLPYRUVATE-DIOXYGENASE-RXN [0] -> CO2 [cytoplasm] + homogentisate [cytoplasm] | several | - | - | -
DADPKIN-RXNNo1 | 9.5346e-06 prot_KAI7845218.1 [0] + pmet_DADPKIN-RXN [0] -> dATP [cytoplasm] + ADP [cytoplasm] | several | - | - | -
DADPKIN-RXNNo2 | 2.30401e-05 prot_KAI7840054.1 [0] + pmet_DADPKIN-RXN [0] -> dATP [cytoplasm] + ADP [cytoplasm] | several | - | - | -
DADPKIN-RXNNo3 | 1.27033e-05 prot_KAI7844367.1 [0] + pmet_DADPKIN-RXN [0] -> dATP [cytoplasm] + ADP [cytoplasm] | several | - | - | -
3PGAREARR-RXNNo1 | 5.74208e-06 prot_KAI7845742.1 [0] + pmet_3PGAREARR-RXN [0] -> 3-phospho-D-glycerate [cytoplasm] | several | - | - | -
tRXN_G3P_cy_ch | 3-phospho-D-glycerate [cytoplasm] -> 3-phospho-D-glycerate [chloroplast] | several | - | - | -
3PGAREARR-RXNNo2 | 6.91984e-06 prot_KAI7837955.1 [0] + pmet_3PGAREARR-RXN [0] -> 3-phospho-D-glycerate [cytoplasm] | several | - | - | -
3PGAREARR-RXNNo3 | 2.39526e-06 prot_KAI7842857.1 [0] + pmet_3PGAREARR-RXN [0] -> 3-phospho-D-glycerate [cytoplasm] | several | - | - | -
3PGAREARR-RXN_bNo1 | 8.45551e-06 prot_KAI7845742.1 [0] + pmet_3PGAREARR-RXN [boundary] -> | several | - | - | -
3PGAREARR-RXN_bNo2 | 1.01898e-05 prot_KAI7837955.1 [0] + pmet_3PGAREARR-RXN [boundary] -> | several | - | - | -
3PGAREARR-RXN_bNo3 | 2.86368e-06 prot_KAI7842857.1 [0] + pmet_3PGAREARR-RXN [boundary] -> | several | - | - | -
GLUTDEHYD-RXNNo1 | 2.76922e-06 prot_KAI7840204.1 [0] + pmet_GLUTDEHYD-RXN [0] -> 2-oxoglutarate [cytoplasm] + ammonium [cytoplasm] + NADPH [cytoplasm] + H+ [cytoplasm] | several | - | - | -
GLUTDEHYD-RXNNo2 | 3.88156e-06 prot_KAI7836555.1 [0] + pmet_GLUTDEHYD-RXN [0] -> 2-oxoglutarate [cytoplasm] + ammonium [cytoplasm] + NADPH [cytoplasm] + H+ [cytoplasm] | several | - | - | -
GLUTDEHYD-RXNNo3 | 1.45719e-06 prot_KAI7843170.1 [0] + pmet_GLUTDEHYD-RXN [0] -> 2-oxoglutarate [cytoplasm] + ammonium [cytoplasm] + NADPH [cytoplasm] + H+ [cytoplasm] | several | - | - | -
GLUTDEHYD-RXNNo4 | 1.59332e-06 prot_KAI7837766.1 [0] + pmet_GLUTDEHYD-RXN [0] -> 2-oxoglutarate [cytoplasm] + ammonium [cytoplasm] + NADPH [cytoplasm] + H+ [cytoplasm] | several | - | - | -
GLUTDEHYD-RXN_bNo1 | 2.66909e-06 prot_KAI7840204.1 [0] + pmet_GLUTDEHYD-RXN [boundary] -> | several | - | - | -
GLUTDEHYD-RXN_bNo2 | 3.55621e-06 prot_KAI7836555.1 [0] + pmet_GLUTDEHYD-RXN [boundary] -> | several | - | - | -
GLUTDEHYD-RXN_bNo3 | 1.15042e-06 prot_KAI7843170.1 [0] + pmet_GLUTDEHYD-RXN [boundary] -> | several | - | - | -
GLUTDEHYD-RXN_bNo4 | 1.47162e-06 prot_KAI7837766.1 [0] + pmet_GLUTDEHYD-RXN [boundary] -> | several | - | - | -
2.5.1.19-RXNNo1 | 1.30997e-05 prot_KAI7839611.1 [0] + pmet_2.5.1.19-RXN [0] -> phosphate [mitochondrion] + 5-enolpyruvoyl-shikimate 3-phosphate [mitochondrion] | several | - | - | -
2.5.1.19-RXNNo2 | 8.20195e-06 prot_KAI7840049.1 [0] + pmet_2.5.1.19-RXN [0] -> phosphate [mitochondrion] + 5-enolpyruvoyl-shikimate 3-phosphate [mitochondrion] | several | - | - | -
2.5.1.19-RXN_bNo1 | 1.66222e-05 prot_KAI7839611.1 [0] + pmet_2.5.1.19-RXN [boundary] -> | several | - | - | -
2.5.1.19-RXN_bNo2 | 1.56922e-05 prot_KAI7840049.1 [0] + pmet_2.5.1.19-RXN [boundary] -> | several | - | - | -
GCVT-RXN_bNo1 | 5.06871e-05 prot_KAI7843212.1 [0] + pmet_GCVT-RXN [boundary] -> | several | - | - | -
GCVT-RXN_bNo2 | 4.87386e-05 prot_KAI7843213.1 [0] + pmet_GCVT-RXN [boundary] -> | several | - | - | -
GLUTAMIN-RXNNo1 | 6.31845e-06 prot_KAI7840705.1 [0] + pmet_GLUTAMIN-RXN [0] -> L-glutamate [mitochondrion] + ammonium [mitochondrion] | several | - | - | -
GLUTAMIN-RXNNo2 | 2.11471e-05 prot_KAI7846082.1 [0] + pmet_GLUTAMIN-RXN [0] -> L-glutamate [mitochondrion] + ammonium [mitochondrion] | several | - | - | -
RXN-9534No1 | 5.12758e-06 prot_KAI7836141.1 [0] + pmet_RXN-9534 [0] -> Dodecanoyl-ACPs [cytoplasm] + NADP+ [cytoplasm] | several | - | - | -
RXN-9534No2 | 1.62661e-06 prot_KAI7836759.1 [0] + pmet_RXN-9534 [0] -> Dodecanoyl-ACPs [cytoplasm] + NADP+ [cytoplasm] | several | - | - | -
RXN-9534No3 | 2.10518e-06 prot_KAI7836957.1 [0] + pmet_RXN-9534 [0] -> Dodecanoyl-ACPs [cytoplasm] + NADP+ [cytoplasm] | several | - | - | -
ALANINE--GLYOXYLATE-AMINOTRANSFERASE-RXNNo1 | 3.96631e-05 prot_KAI7843702.1 [0] + pmet_ALANINE--GLYOXYLATE-AMINOTRANSFERASE-RXN [0] -> glycine [cytoplasm] + pyruvate [cytoplasm] | several | - | - | -
ALANINE--GLYOXYLATE-AMINOTRANSFERASE-RXNNo2 | 2.79434e-05 prot_KAI7836711.1 [0] + pmet_ALANINE--GLYOXYLATE-AMINOTRANSFERASE-RXN [0] -> glycine [cytoplasm] + pyruvate [cytoplasm] | several | - | - | -
ALANINE--GLYOXYLATE-AMINOTRANSFERASE-RXNNo3 | 1.36383e-05 prot_KAI7845708.1 [0] + pmet_ALANINE--GLYOXYLATE-AMINOTRANSFERASE-RXN [0] -> glycine [cytoplasm] + pyruvate [cytoplasm] | several | - | - | -
ALANINE--GLYOXYLATE-AMINOTRANSFERASE-RXN_bNo1 | 4.74196e-05 prot_KAI7843702.1 [0] + pmet_ALANINE--GLYOXYLATE-AMINOTRANSFERASE-RXN [boundary] -> | several | - | - | -
ALANINE--GLYOXYLATE-AMINOTRANSFERASE-RXN_bNo2 | 3.76326e-05 prot_KAI7836711.1 [0] + pmet_ALANINE--GLYOXYLATE-AMINOTRANSFERASE-RXN [boundary] -> | several | - | - | -
ALANINE--GLYOXYLATE-AMINOTRANSFERASE-RXN_bNo3 | 1.5363e-05 prot_KAI7845708.1 [0] + pmet_ALANINE--GLYOXYLATE-AMINOTRANSFERASE-RXN [boundary] -> | several | - | - | -
RXN-9535No1 | 3.09067e-05 prot_KAI7840743.1 [0] + pmet_RXN-9535 [0] -> CO2 [chloroplast] + Acyl-carrier protein [chloroplast] + 3-oxo-myristoyl-ACPs [chloroplast] | several | - | - | -
tRXN_ACP_ch_mi | Acyl-carrier protein [chloroplast] -> Acyl-carrier protein [mitochondrion] | several | - | - | -
RXN-9535No2 | 3.18406e-05 prot_KAI7840744.1 [0] + pmet_RXN-9535 [0] -> CO2 [chloroplast] + Acyl-carrier protein [chloroplast] + 3-oxo-myristoyl-ACPs [chloroplast] | several | - | - | -
RXN0-1133No1 | 8.4915e-06 prot_KAI7841585.1 [0] + pmet_RXN0-1133 [0] -> Pyruvate-dehydrogenase-dihydrolipoate [mitochondrion] + acetyl-CoA [mitochondrion] | several | - | - | -
tRXN_ACETYL-COA_mi_ch | acetyl-CoA [mitochondrion] -> acetyl-CoA [chloroplast] | several | - | - | - Closed in the default model.
RXN0-1133No2 | 1.71129e-05 prot_KAI7843060.1 [0] + pmet_RXN0-1133 [0] -> Pyruvate-dehydrogenase-dihydrolipoate [mitochondrion] + acetyl-CoA [mitochondrion] | several | - | - | -
RXN0-1133No3 | 1.9699e-05 prot_KAI7844732.1 [0] + pmet_RXN0-1133 [0] -> Pyruvate-dehydrogenase-dihydrolipoate [mitochondrion] + acetyl-CoA [mitochondrion] | several | - | - | -
ACETATEKIN-RXN_bNo1 | 1.2881e-05 prot_KAI7838679.1 [0] + pmet_ACETATEKIN-RXN [boundary] -> | several | - | - | -
ACETATEKIN-RXN_bNo2 | 2.5697e-06 prot_KAI7841715.1 [0] + pmet_ACETATEKIN-RXN [boundary] -> | several | - | - | -
ACETATEKIN-RXN_bNo3 | 6.14549e-05 prot_KAI7841716.1 [0] + pmet_ACETATEKIN-RXN [boundary] -> | several | - | - | -
SULFITE-OXIDASE-RXNNo1 | 3.70487e-05 prot_KAI7843652.1 [0] + pmet_SULFITE-OXIDASE-RXN [0] -> hydrogen peroxide [cytoplasm] + sulfate [cytoplasm] | several | - | - | -
SULFITE-OXIDASE-RXNNo2 | 1.81338e-05 prot_KAI7842056.1 [0] + pmet_SULFITE-OXIDASE-RXN [0] -> hydrogen peroxide [cytoplasm] + sulfate [cytoplasm] | several | - | - | -
SULFITE-OXIDASE-RXNNo3 | 3.09772e-05 prot_KAI7843653.1 [0] + pmet_SULFITE-OXIDASE-RXN [0] -> hydrogen peroxide [cytoplasm] + sulfate [cytoplasm] | several | - | - | -
SULFITE-OXIDASE-RXNNo4 | 3.95784e-05 prot_KAI7842057.1 [0] + pmet_SULFITE-OXIDASE-RXN [0] -> hydrogen peroxide [cytoplasm] + sulfate [cytoplasm] | several | - | - | -
RXN-9276No1 | 2.92601e-05 prot_KAI7844306.1 [0] + pmet_RXN-9276 [0] -> NAD-P-OR-NOP [endoplasmicReticulum] + dihydrosanguinarine [endoplasmicReticulum] | several | - | - | -
RXN-9276No2 | 9.17257e-05 prot_KAI7845701.1 [0] + pmet_RXN-9276 [0] -> NAD-P-OR-NOP [endoplasmicReticulum] + dihydrosanguinarine [endoplasmicReticulum] | several | - | - | -
RXN-9518No1 | 1.92633e-05 prot_KAI7842249.1 [0] + pmet_RXN-9518 [0] -> R-3-hydroxyhexanoyl-ACPs [chloroplast] + NADP+ [chloroplast] | several | - | - | -
RXN-9518No2 | 9.189e-06 prot_KAI7836863.1 [0] + pmet_RXN-9518 [0] -> R-3-hydroxyhexanoyl-ACPs [chloroplast] + NADP+ [chloroplast] | several | - | - | -
PGLUCISOM-RXNNo1 | 2.95427e-06 prot_KAI7835527.1 [0] + pmet_PGLUCISOM-RXN [0] -> FRUCTOSE-6P [cytoplasm] | several | - | - | -
PGLUCISOM-RXNNo2 | 1.0648e-06 prot_KAI7837397.1 [0] + pmet_PGLUCISOM-RXN [0] -> FRUCTOSE-6P [cytoplasm] | several | - | - | -
PGLUCISOM-RXN_bNo1 | 3.97865e-06 prot_KAI7835527.1 [0] + pmet_PGLUCISOM-RXN [boundary] -> | several | - | - | -
PGLUCISOM-RXN_bNo2 | 1.39189e-06 prot_KAI7837397.1 [0] + pmet_PGLUCISOM-RXN [boundary] -> | several | - | - | -
RXN-10815No1 | 1.307e-05 prot_KAI7838945.1 [0] + pmet_RXN-10815 [0] -> CO2 [cytoplasm] + (2-hydroxyphenyl)acetate [cytoplasm] | several | - | - | -
RXN-10815No2 | 2.91975e-05 prot_KAI7838946.1 [0] + pmet_RXN-10815 [0] -> CO2 [cytoplasm] + (2-hydroxyphenyl)acetate [cytoplasm] | several | - | - | -
SERINE-O-ACETTRAN-RXNNo1 | 1.43455e-05 prot_KAI7845689.1 [0] + pmet_SERINE-O-ACETTRAN-RXN [0] -> CoA [cytoplasm] + O-acetyl-L-serine [cytoplasm] | several | - | - | -
SERINE-O-ACETTRAN-RXNNo2 | 1.4192e-05 prot_KAI7841999.1 [0] + pmet_SERINE-O-ACETTRAN-RXN [0] -> CoA [cytoplasm] + O-acetyl-L-serine [cytoplasm] | several | - | - | -
SERINE-O-ACETTRAN-RXNNo3 | 2.28507e-05 prot_KAI7845688.1 [0] + pmet_SERINE-O-ACETTRAN-RXN [0] -> CoA [cytoplasm] + O-acetyl-L-serine [cytoplasm] | several | - | - | -
RXN-13641_bNo1 | 1.01521e-05 prot_KAI7842850.1 [0] + pmet_RXN-13641 [boundary] -> | several | - | - | -
RXN-13641_bNo2 | 1.12625e-05 prot_KAI7835941.1 [0] + pmet_RXN-13641 [boundary] -> | several | - | - | -
RXN-13641_bNo3 | 1.7602e-05 prot_KAI7836723.1 [0] + pmet_RXN-13641 [boundary] -> | several | - | - | -
OHMETHYLBILANESYN-RXNNo1 | 2.37783e-05 prot_KAI7844903.1 [0] + pmet_OHMETHYLBILANESYN-RXN [0] -> 4 ammonium [mitochondrion] + preuroporphyrinogen [mitochondrion] | several | - | - | -
tRXN_HYDROXYMETHYLBILANE_mi_ch | preuroporphyrinogen [mitochondrion] -> preuroporphyrinogen [chloroplast] | several | - | - | -
OHMETHYLBILANESYN-RXNNo2 | 4.29947e-05 prot_KAI7844904.1 [0] + pmet_OHMETHYLBILANESYN-RXN [0] -> 4 ammonium [mitochondrion] + preuroporphyrinogen [mitochondrion] | several | - | - | -
NADH-DEHYDROG-A-RXN_bNo1 | 0.000357139 prot_KAI7837295.1 [0] + pmet_NADH-DEHYDROG-A-RXN [boundary] -> | several | - | - | -
NADH-DEHYDROG-A-RXN_bNo2 | 6.29172e-05 prot_KAI7838730.1 [0] + pmet_NADH-DEHYDROG-A-RXN [boundary] -> | several | - | - | -
NADH-DEHYDROG-A-RXN_bNo3 | 2.59198e-05 prot_KAI7838973.1 [0] + pmet_NADH-DEHYDROG-A-RXN [boundary] -> | several | - | - | -
NADH-DEHYDROG-A-RXN_bNo4 | 5.07664e-05 prot_KAI7840320.1 [0] + pmet_NADH-DEHYDROG-A-RXN [boundary] -> | several | - | - | -
NADH-DEHYDROG-A-RXN_bNo5 | 4.2264e-05 prot_KAI7842023.1 [0] + pmet_NADH-DEHYDROG-A-RXN [boundary] -> | several | - | - | -
NADH-DEHYDROG-A-RXN_bNo6 | 2.13729e-05 prot_KAI7842350.1 [0] + pmet_NADH-DEHYDROG-A-RXN [boundary] -> | several | - | - | -
NADH-DEHYDROG-A-RXN_bNo7 | 3.34508e-05 prot_KAI7842375.1 [0] + pmet_NADH-DEHYDROG-A-RXN [boundary] -> | several | - | - | -
NADH-DEHYDROG-A-RXN_bNo8 | 1.77e-05 prot_KAI7843340.1 [0] + pmet_NADH-DEHYDROG-A-RXN [boundary] -> | several | - | - | -
NADH-DEHYDROG-A-RXN_bNo9 | 4.9205e-05 prot_KAI7835770.1 [0] + pmet_NADH-DEHYDROG-A-RXN [boundary] -> | several | - | - | -
NADH-DEHYDROG-A-RXN_bNo10 | 3.88371e-05 prot_KAI7845002.1 [0] + pmet_NADH-DEHYDROG-A-RXN [boundary] -> | several | - | - | -
NADH-DEHYDROG-A-RXN_bNo11 | 0.00013643 prot_KAI7835796.1 [0] + pmet_NADH-DEHYDROG-A-RXN [boundary] -> | several | - | - | -
NADH-DEHYDROG-A-RXN_bNo12 | 6.59055e-06 prot_KAI7846468.1 [0] + pmet_NADH-DEHYDROG-A-RXN [boundary] -> | several | - | - | -
DIHYDROFOLATESYNTH-RXNNo1 | 0.000184066 prot_KAI7836146.1 [0] + pmet_DIHYDROFOLATESYNTH-RXN [0] -> ADP [mitochondrion] + H+ [mitochondrion] + phosphate [mitochondrion] + 7,8-dihydrofolate monoglutamate [mitochondrion] | several | - | - | -
DIHYDROFOLATESYNTH-RXNNo2 | 0.000127392 prot_KAI7844583.1 [0] + pmet_DIHYDROFOLATESYNTH-RXN [0] -> ADP [mitochondrion] + H+ [mitochondrion] + phosphate [mitochondrion] + 7,8-dihydrofolate monoglutamate [mitochondrion] | several | - | - | -
RXNQT-4163No1 | 8.00743e-06 prot_KAI7837049.1 [0] + pmet_RXNQT-4163 [0] -> CoA [cytoplasm] + 2-[(3'-methylsulfanyl)propyl]malate [cytoplasm] + H+ [cytoplasm] | several | - | - | -
RXNQT-4163No2 | 2.52791e-05 prot_KAI7837048.1 [0] + pmet_RXNQT-4163 [0] -> CoA [cytoplasm] + 2-[(3'-methylsulfanyl)propyl]malate [cytoplasm] + H+ [cytoplasm] | several | - | - | -
RXNQT-4163No3 | 1.86376e-05 prot_KAI7837050.1 [0] + pmet_RXNQT-4163 [0] -> CoA [cytoplasm] + 2-[(3'-methylsulfanyl)propyl]malate [cytoplasm] + H+ [cytoplasm] | several | - | - | -
RXNQT-4163No4 | 3.41578e-05 prot_KAI7845120.1 [0] + pmet_RXNQT-4163 [0] -> CoA [cytoplasm] + 2-[(3'-methylsulfanyl)propyl]malate [cytoplasm] + H+ [cytoplasm] | several | - | - | -
UROGENDECARBOX-RXNNo1 | 6.1733e-05 prot_KAI7842067.1 [0] + pmet_UROGENDECARBOX-RXN [0] -> 4 CO2 [thylakoidPlastid] + coproporphyrinogen III [thylakoidPlastid] | several | - | - | -
UROGENDECARBOX-RXNNo2 | 3.49073e-05 prot_KAI7840333.1 [0] + pmet_UROGENDECARBOX-RXN [0] -> 4 CO2 [thylakoidPlastid] + coproporphyrinogen III [thylakoidPlastid] | several | - | - | -
UROGENDECARBOX-RXNNo3 | 7.1069e-05 prot_KAI7842066.1 [0] + pmet_UROGENDECARBOX-RXN [0] -> 4 CO2 [thylakoidPlastid] + coproporphyrinogen III [thylakoidPlastid] | several | - | - | -
2.7.7.1-RXNNo1 | 5.39013e-05 prot_KAI7842113.1 [0] + pmet_2.7.7.1-RXN [0] -> diphosphate [mitochondrion] + NAD+ [mitochondrion] | several | - | - | -
2.7.7.1-RXNNo2 | 5.86393e-05 prot_KAI7842112.1 [0] + pmet_2.7.7.1-RXN [0] -> diphosphate [mitochondrion] + NAD+ [mitochondrion] | several | - | - | -
MYO-INOSITOL-1OR-4-MONOPHOSPHATASE-RXNNo1 | 8.78411e-05 prot_KAI7843873.1 [0] + pmet_MYO-INOSITOL-1OR-4-MONOPHOSPHATASE-RXN [0] -> myo-inositol [cytoplasm] + phosphate [cytoplasm] | several | - | - | -
tRXN_MYO-INOSITOL_cy_ch | myo-inositol [cytoplasm] -> myo-inositol [chloroplast] | several | - | - | -
MYO-INOSITOL-1OR-4-MONOPHOSPHATASE-RXNNo2 | 7.30369e-06 prot_KAI7844648.1 [0] + pmet_MYO-INOSITOL-1OR-4-MONOPHOSPHATASE-RXN [0] -> myo-inositol [cytoplasm] + phosphate [cytoplasm] | several | - | - | -
MYO-INOSITOL-1OR-4-MONOPHOSPHATASE-RXNNo3 | 9.18625e-06 prot_KAI7839287.1 [0] + pmet_MYO-INOSITOL-1OR-4-MONOPHOSPHATASE-RXN [0] -> myo-inositol [cytoplasm] + phosphate [cytoplasm] | several | - | - | -
SUCCINATE-DEHYDROGENASE-UBIQUINONE-RXNNo1 | 1.36944e-05 prot_KAI7844436.1 [0] + pmet_SUCCINATE-DEHYDROGENASE-UBIQUINONE-RXN [0] -> Ubiquinols [mitochondrion] + fumarate [mitochondrion] | several | - | - | -
SUCCINATE-DEHYDROGENASE-UBIQUINONE-RXNNo2 | 4.33437e-05 prot_KAI7835908.1 [0] + pmet_SUCCINATE-DEHYDROGENASE-UBIQUINONE-RXN [0] -> Ubiquinols [mitochondrion] + fumarate [mitochondrion] | several | - | - | -
SUCCINATE-DEHYDROGENASE-UBIQUINONE-RXNNo3 | 2.1744e-05 prot_KAI7836740.1 [0] + pmet_SUCCINATE-DEHYDROGENASE-UBIQUINONE-RXN [0] -> Ubiquinols [mitochondrion] + fumarate [mitochondrion] | several | - | - | -
GTP-CYCLOHYDRO-II-RXNNo1 | 8.67194e-05 prot_KAI7837493.1 [0] + pmet_GTP-CYCLOHYDRO-II-RXN [0] -> 2,5-diamino-6-(5-phospho-D-ribosylamino)pyrimidin-4(3H)-one [cytoplasm] + formate [cytoplasm] + diphosphate [cytoplasm] + 2 H+ [cytoplasm] | several | - | - | -
GTP-CYCLOHYDRO-II-RXNNo2 | 5.13696e-05 prot_KAI7846080.1 [0] + pmet_GTP-CYCLOHYDRO-II-RXN [0] -> 2,5-diamino-6-(5-phospho-D-ribosylamino)pyrimidin-4(3H)-one [cytoplasm] + formate [cytoplasm] + diphosphate [cytoplasm] + 2 H+ [cytoplasm] | several | - | - | -
PYRIDOXINE-4-DEHYDROGENASE-RXN_bNo1 | 2.13393e-05 prot_KAI7838722.1 [0] + pmet_PYRIDOXINE-4-DEHYDROGENASE-RXN [boundary] -> | several | - | - | -
PYRIDOXINE-4-DEHYDROGENASE-RXN_bNo2 | 6.41996e-05 prot_KAI7845624.1 [0] + pmet_PYRIDOXINE-4-DEHYDROGENASE-RXN [boundary] -> | several | - | - | -
MALATE-DEH-RXNNo1 | 4.16382e-07 prot_KAI7845195.1 [0] + pmet_MALATE-DEH-RXN [0] -> NADH [cytoplasm] + H+ [cytoplasm] + oxaloacetate [cytoplasm] | several | - | - | -
MALATE-DEH-RXNNo2 | 4.18514e-07 prot_KAI7836254.1 [0] + pmet_MALATE-DEH-RXN [0] -> NADH [cytoplasm] + H+ [cytoplasm] + oxaloacetate [cytoplasm] | several | - | - | -
MALATE-DEH-RXNNo3 | 2.51415e-06 prot_KAI7845353.1 [0] + pmet_MALATE-DEH-RXN [0] -> NADH [cytoplasm] + H+ [cytoplasm] + oxaloacetate [cytoplasm] | several | - | - | -
MALATE-DEH-RXNNo4 | 5.98207e-07 prot_KAI7836927.1 [0] + pmet_MALATE-DEH-RXN [0] -> NADH [cytoplasm] + H+ [cytoplasm] + oxaloacetate [cytoplasm] | several | - | - | -
MALATE-DEH-RXN_bNo1 | 4.95638e-07 prot_KAI7845195.1 [0] + pmet_MALATE-DEH-RXN [boundary] -> | several | - | - | -
MALATE-DEH-RXN_bNo2 | 4.42251e-07 prot_KAI7836254.1 [0] + pmet_MALATE-DEH-RXN [boundary] -> | several | - | - | -
MALATE-DEH-RXN_bNo3 | 2.68687e-06 prot_KAI7845353.1 [0] + pmet_MALATE-DEH-RXN [boundary] -> | several | - | - | -
MALATE-DEH-RXN_bNo4 | 6.91187e-07 prot_KAI7836927.1 [0] + pmet_MALATE-DEH-RXN [boundary] -> | several | - | - | -
RXN-2202No1 | 7.77257e-06 prot_KAI7837049.1 [0] + pmet_RXN-2202 [0] -> 2-[(2'-methylsulfanyl)ethyl]malate [cytoplasm] + CoA [cytoplasm] + H+ [cytoplasm] | several | - | - | -
RXN-2202No2 | 2.68299e-05 prot_KAI7837048.1 [0] + pmet_RXN-2202 [0] -> 2-[(2'-methylsulfanyl)ethyl]malate [cytoplasm] + CoA [cytoplasm] + H+ [cytoplasm] | several | - | - | -
RXN-2202No3 | 1.80909e-05 prot_KAI7837050.1 [0] + pmet_RXN-2202 [0] -> 2-[(2'-methylsulfanyl)ethyl]malate [cytoplasm] + CoA [cytoplasm] + H+ [cytoplasm] | several | - | - | -
RXN-2202No4 | 3.51899e-05 prot_KAI7845120.1 [0] + pmet_RXN-2202 [0] -> 2-[(2'-methylsulfanyl)ethyl]malate [cytoplasm] + CoA [cytoplasm] + H+ [cytoplasm] | several | - | - | -
AGMATIN-RXNNo1 | 1.44766e-06 prot_KAI7842114.1 [0] + pmet_AGMATIN-RXN [0] -> putrescine [extracellular] + urea [extracellular] | several | - | - | -
AGMATIN-RXNNo2 | 2.12637e-06 prot_KAI7840689.1 [0] + pmet_AGMATIN-RXN [0] -> putrescine [extracellular] + urea [extracellular] | several | - | - | -
RXN-13363_bNo1 | 0.000202929 prot_KAI7837586.1 [0] + pmet_RXN-13363 [boundary] -> | several | - | - | -
RXN-13363_bNo2 | 0.000167834 prot_KAI7836301.1 [0] + pmet_RXN-13363 [boundary] -> | several | - | - | -
CPM-KDOSYNTH-RXNNo1 | 4.51656e-05 prot_KAI7836523.1 [0] + pmet_CPM-KDOSYNTH-RXN [0] -> CMP-3-deoxy-beta-D-manno-octulosonate [cytoplasm] + diphosphate [cytoplasm] | several | - | - | -
CPM-KDOSYNTH-RXNNo2 | 6.34391e-05 prot_KAI7836522.1 [0] + pmet_CPM-KDOSYNTH-RXN [0] -> CMP-3-deoxy-beta-D-manno-octulosonate [cytoplasm] + diphosphate [cytoplasm] | several | - | - | -
ATPSYN-RXN_bNo1 | 2.9647e-05 prot_KAI7841121.1 [0] + pmet_ATPSYN-RXN [boundary] -> | several | - | - | -
ATPSYN-RXN_bNo2 | 1.87148e-05 prot_KAI7842571.1 [0] + pmet_ATPSYN-RXN [boundary] -> | several | - | - | -
ATPSYN-RXN_bNo3 | 0.000197812 prot_KAI7842587.1 [0] + pmet_ATPSYN-RXN [boundary] -> | several | - | - | -
ATPSYN-RXN_bNo4 | 6.20246e-05 prot_KAI7836818.1 [0] + pmet_ATPSYN-RXN [boundary] -> | several | - | - | -
ATPSYN-RXN_bNo5 | 3.3396e-05 prot_KAI7843021.1 [0] + pmet_ATPSYN-RXN [boundary] -> | several | - | - | -
ATPSYN-RXN_bNo6 | 8.793e-05 prot_KAI7837600.1 [0] + pmet_ATPSYN-RXN [boundary] -> | several | - | - | -
ATPSYN-RXN_bNo7 | 6.07641e-06 prot_KAI7843508.1 [0] + pmet_ATPSYN-RXN [boundary] -> | several | - | - | -
ATPSYN-RXN_bNo8 | 1.92463e-05 prot_KAI7838009.1 [0] + pmet_ATPSYN-RXN [boundary] -> | several | - | - | -
ATPSYN-RXN_bNo9 | 6.15634e-05 prot_KAI7843748.1 [0] + pmet_ATPSYN-RXN [boundary] -> | several | - | - | -
ATPSYN-RXN_bNo10 | 1.85549e-05 prot_KAI7839439.1 [0] + pmet_ATPSYN-RXN [boundary] -> | several | - | - | -
ATPSYN-RXN_bNo11 | 1.1697e-05 prot_KAI7839457.1 [0] + pmet_ATPSYN-RXN [boundary] -> | several | - | - | -
ATPSYN-RXN_bNo12 | 8.90998e-05 prot_KAI7839689.1 [0] + pmet_ATPSYN-RXN [boundary] -> | several | - | - | -
ATPSYN-RXN_bNo13 | 8.85718e-05 prot_KAI7839690.1 [0] + pmet_ATPSYN-RXN [boundary] -> | several | - | - | -
ATPSYN-RXN_bNo14 | 5.18732e-05 prot_KAI7840564.1 [0] + pmet_ATPSYN-RXN [boundary] -> | several | - | - | -
RXN-13301No1 | 0.000110136 prot_KAI7844061.1 [0] + pmet_RXN-13301 [0] -> NADP+ [peroxisome] + (3R)-3-hydroxycerotoyl-CoA [peroxisome] | several | - | - | -
RXN-13301No2 | 3.47721e-05 prot_KAI7845568.1 [0] + pmet_RXN-13301 [0] -> NADP+ [peroxisome] + (3R)-3-hydroxycerotoyl-CoA [peroxisome] | several | - | - | -
RXN-13301No3 | 2.58182e-05 prot_KAI7841591.1 [0] + pmet_RXN-13301 [0] -> NADP+ [peroxisome] + (3R)-3-hydroxycerotoyl-CoA [peroxisome] | several | - | - | -
RXN-13301No4 | 3.27664e-05 prot_KAI7845572.1 [0] + pmet_RXN-13301 [0] -> NADP+ [peroxisome] + (3R)-3-hydroxycerotoyl-CoA [peroxisome] | several | - | - | -
RXN-8344No1 | 7.63675e-05 prot_KAI7842291.1 [0] + pmet_RXN-8344 [0] -> molybdopterin adenine dinucleotide [cytoplasm] + diphosphate [cytoplasm] | several | - | - | -
RXN-8344No2 | 0.000127216 prot_KAI7845411.1 [0] + pmet_RXN-8344 [0] -> molybdopterin adenine dinucleotide [cytoplasm] + diphosphate [cytoplasm] | several | - | - | -
RXN-12728No1 | 2.75099e-05 prot_KAI7839042.1 [0] + pmet_RXN-12728 [0] -> phosphate [chloroplast] + L-selenocystathionine [chloroplast] | several | - | - | -
Selenocystathionine Lysteine-lyase (deaminating)_chloroplast | H2O [chloroplast] + L-selenocystathionine [chloroplast] -> pmet_R04930 [0] | several | - | KAI7839042.1 or KAI7840160.1 or KAI7841107.1 | -
Selenocystathionine Lysteine-lyase (deaminating) | 3.38835e-05 prot_KAI7839042.1 [0] + pmet_R04930 [0] -> 2-oxobutanoate [chloroplast] + L-selenocysteine [chloroplast] + ammonia [chloroplast] | several | - | - | -
O-Acetylhomoserine succinate-lyase (adding cysteine)_chloroplast | L-selenocysteine [chloroplast] + O-acetyl-L-homoserine [chloroplast] -> pmet_R04945 [0] | several | - | KAI7839042.1 or KAI7840160.1 or KAI7841107.1 | -
Selenocystathionine Lysteine-lyase (deaminating) | 2.65682e-05 prot_KAI7840160.1 [0] + pmet_R04930 [0] -> 2-oxobutanoate [chloroplast] + L-selenocysteine [chloroplast] + ammonia [chloroplast] | several | - | - | -
Selenocystathionine Lysteine-lyase (deaminating) | 1.86818e-05 prot_KAI7841107.1 [0] + pmet_R04930 [0] -> 2-oxobutanoate [chloroplast] + L-selenocysteine [chloroplast] + ammonia [chloroplast] | several | - | - | -
RXN-12728No2 | 1.55471e-05 prot_KAI7840160.1 [0] + pmet_RXN-12728 [0] -> phosphate [chloroplast] + L-selenocystathionine [chloroplast] | several | - | - | -
RXN-12728No3 | 1.39576e-05 prot_KAI7841107.1 [0] + pmet_RXN-12728 [0] -> phosphate [chloroplast] + L-selenocystathionine [chloroplast] | several | - | - | -
RXN-1No1 | 6.99485e-06 prot_KAI7845494.1 [0] + pmet_RXN-1 [0] -> ammonium [extracellular] + hydrogen peroxide [extracellular] + 4-acetamidobutanal [extracellular] | several | - | - | -
RXN-1No2 | 1.29367e-05 prot_KAI7838053.1 [0] + pmet_RXN-1 [0] -> ammonium [extracellular] + hydrogen peroxide [extracellular] + 4-acetamidobutanal [extracellular] | several | - | - | -
RXN-13163No1 | 4.70111e-05 prot_KAI7845517.1 [0] + pmet_RXN-13163 [0] -> (2S)-2-isopropylmalate [cytoplasm] | several | - | - | -
(2R,3S)-3-isopropylmalate hydro-lyase (2-isopropylmaleate-forming) | (2S)-2-isopropylmalate [cytoplasm] -> pmet_R10170 [0] | several | - | KAI7836944.1 and KAI7845517.1 | - Closed in the default model.
3-isopropylmalate dehydratase | 3.93215e-05 prot_KAI7845517.1 [0] + pmet_R10170 [0] -> (2R,3S)-3-isopropylmalate [cytoplasm] | several | - | - | -
tRXN_2-D-THREO-HYDROXY-3-CARBOXY-ISOCAPROATE_cy_mi | (2R,3S)-3-isopropylmalate [cytoplasm] -> (2R,3S)-3-isopropylmalate [mitochondrion] | several | - | - | -
3-isopropylmalate dehydratase | 4.9895e-05 prot_KAI7836944.1 [0] + pmet_R10170 [0] -> (2R,3S)-3-isopropylmalate [cytoplasm] | several | - | - | -
RXN-13163No2 | 4.70111e-05 prot_KAI7836944.1 [0] + pmet_RXN-13163 [0] -> (2S)-2-isopropylmalate [cytoplasm] | several | - | - | -
RXN-7676No1 | 0.000125232 prot_KAI7843030.1 [0] + pmet_RXN-7676 [0] -> H2O [thylakoidPlastid] + NADP+ [thylakoidPlastid] + 71-hydroxychlorophyllide a [thylakoidPlastid] | several | - | - | -
tRXN_CPD-7015_th_ch | 71-hydroxychlorophyllide a [thylakoidPlastid] -> 71-hydroxychlorophyllide a [chloroplast] | several | - | - | -
RXN-7676No2 | 0.000112939 prot_KAI7841778.1 [0] + pmet_RXN-7676 [0] -> H2O [thylakoidPlastid] + NADP+ [thylakoidPlastid] + 71-hydroxychlorophyllide a [thylakoidPlastid] | several | - | - | -
RXN0-1134No1 | 6.93685e-05 prot_KAI7846180.1 [0] + pmet_RXN0-1134 [0] -> Pyruvate-dehydrogenase-acetylDHlipoyl [mitochondrion] + CO2 [mitochondrion] | several | - | - | -
RXN0-1134No2 | 4.46203e-05 prot_KAI7836675.1 [0] + pmet_RXN0-1134 [0] -> Pyruvate-dehydrogenase-acetylDHlipoyl [mitochondrion] + CO2 [mitochondrion] | several | - | - | -
RXN0-1134No3 | 2.06746e-05 prot_KAI7839908.1 [0] + pmet_RXN0-1134 [0] -> Pyruvate-dehydrogenase-acetylDHlipoyl [mitochondrion] + CO2 [mitochondrion] | several | - | - | -
RXN0-1134No4 | 2.51596e-05 prot_KAI7835873.1 [0] + pmet_RXN0-1134 [0] -> Pyruvate-dehydrogenase-acetylDHlipoyl [mitochondrion] + CO2 [mitochondrion] | several | - | - | -
PYRUVDEH-RXNNo1 | 9.5653e-06 prot_KAI7841585.1 [0] + pmet_PYRUVDEH-RXN [0] -> acetyl-CoA [cytoplasm] + CO2 [cytoplasm] + NADH [cytoplasm] | several | - | - | -
PYRUVDEH-RXNNo2 | 1.71129e-05 prot_KAI7843060.1 [0] + pmet_PYRUVDEH-RXN [0] -> acetyl-CoA [cytoplasm] + CO2 [cytoplasm] + NADH [cytoplasm] | several | - | - | -
PYRUVDEH-RXNNo3 | 1.78153e-05 prot_KAI7839908.1 [0] + pmet_PYRUVDEH-RXN [0] -> acetyl-CoA [cytoplasm] + CO2 [cytoplasm] + NADH [cytoplasm] | several | - | - | -
PYRUVDEH-RXNNo4 | 2.35513e-05 prot_KAI7844732.1 [0] + pmet_PYRUVDEH-RXN [0] -> acetyl-CoA [cytoplasm] + CO2 [cytoplasm] + NADH [cytoplasm] | several | - | - | -
PYRUVDEH-RXNNo5 | 8.21547e-06 prot_KAI7839906.1 [0] + pmet_PYRUVDEH-RXN [0] -> acetyl-CoA [cytoplasm] + CO2 [cytoplasm] + NADH [cytoplasm] | several | - | - | -
PYRUVDEH-RXNNo6 | 6.73339e-05 prot_KAI7846180.1 [0] + pmet_PYRUVDEH-RXN [0] -> acetyl-CoA [cytoplasm] + CO2 [cytoplasm] + NADH [cytoplasm] | several | - | - | -
F16BDEPHOS-RXNNo1 | 3.28463e-05 prot_KAI7842573.1 [0] + pmet_F16BDEPHOS-RXN [0] -> phosphate [chloroplast] + beta-D-fructofuranose 6-phosphate [chloroplast] | several | - | - | -
F16BDEPHOS-RXNNo2 | 1.43234e-05 prot_KAI7839213.1 [0] + pmet_F16BDEPHOS-RXN [0] -> phosphate [chloroplast] + beta-D-fructofuranose 6-phosphate [chloroplast] | several | - | - | -
F16BDEPHOS-RXNNo3 | 4.42354e-05 prot_KAI7841302.1 [0] + pmet_F16BDEPHOS-RXN [0] -> phosphate [chloroplast] + beta-D-fructofuranose 6-phosphate [chloroplast] | several | - | - | -
F16BDEPHOS-RXNNo4 | 2.79736e-05 prot_KAI7838948.1 [0] + pmet_F16BDEPHOS-RXN [0] -> phosphate [chloroplast] + beta-D-fructofuranose 6-phosphate [chloroplast] | several | - | - | -
CARBPSYN-RXNNo1 | 1.40381e-05 prot_KAI7835730.1 [0] + pmet_CARBPSYN-RXN [0] -> carbamoyl phosphate [cytoplasm] + phosphate [cytoplasm] + 2 H+ [cytoplasm] + 2 ADP [cytoplasm] + L-glutamate [cytoplasm] | several | - | - | -
tRXN_CARBAMOYL-P_cy_mi | carbamoyl phosphate [cytoplasm] -> carbamoyl phosphate [mitochondrion] | several | - | - | -
CARBPSYN-RXNNo2 | 3.50372e-05 prot_KAI7841584.1 [0] + pmet_CARBPSYN-RXN [0] -> carbamoyl phosphate [cytoplasm] + phosphate [cytoplasm] + 2 H+ [cytoplasm] + 2 ADP [cytoplasm] + L-glutamate [cytoplasm] | several | - | - | -
RXN0-5408No1 | 8.78411e-05 prot_KAI7843873.1 [0] + pmet_RXN0-5408 [0] -> phosphate [chloroplast] + myo-inositol [chloroplast] | several | - | - | -
RXN0-5408No2 | 7.30369e-06 prot_KAI7844648.1 [0] + pmet_RXN0-5408 [0] -> phosphate [chloroplast] + myo-inositol [chloroplast] | several | - | - | -
RXN0-5408No3 | 9.18625e-06 prot_KAI7839287.1 [0] + pmet_RXN0-5408 [0] -> phosphate [chloroplast] + myo-inositol [chloroplast] | several | - | - | -
BRANCHED-CHAINAMINOTRANSFERLEU-RXN_bNo1 | 4.95178e-06 prot_KAI7837354.1 [0] + pmet_BRANCHED-CHAINAMINOTRANSFERLEU-RXN [boundary] -> | several | - | - | -
BRANCHED-CHAINAMINOTRANSFERLEU-RXN_bNo2 | 4.2893e-05 prot_KAI7843526.1 [0] + pmet_BRANCHED-CHAINAMINOTRANSFERLEU-RXN [boundary] -> | several | - | - | -
RXN-7609No1 | 2.43559e-05 prot_KAI7836112.1 [0] + pmet_RXN-7609 [0] -> guanosine [cytoplasm] + phosphate [cytoplasm] | several | - | - | -
RXN-7609No2 | 3.06563e-05 prot_KAI7837934.1 [0] + pmet_RXN-7609 [0] -> guanosine [cytoplasm] + phosphate [cytoplasm] | several | - | - | -
RXN-13072No1 | 4.75016e-06 prot_KAI7836621.1 [0] + pmet_RXN-13072 [0] -> 2-oxoglutarate [cytoplasm] + ammonium [cytoplasm] | several | - | - | -
RXN-13072No2 | 1.93749e-05 prot_KAI7838506.1 [0] + pmet_RXN-13072 [0] -> 2-oxoglutarate [cytoplasm] + ammonium [cytoplasm] | several | - | - | -
DLACTDEHYDROGNAD-RXNNo1 | 9.5653e-06 prot_KAI7837592.1 [0] + pmet_DLACTDEHYDROGNAD-RXN [0] -> (R)-lactate [cytoplasm] + NAD+ [cytoplasm] | several | - | - | -
DLACTDEHYDROGNAD-RXNNo2 | 6.74963e-06 prot_KAI7839859.1 [0] + pmet_DLACTDEHYDROGNAD-RXN [0] -> (R)-lactate [cytoplasm] + NAD+ [cytoplasm] | several | - | - | -
DLACTDEHYDROGNAD-RXNNo3 | 2.68032e-05 prot_KAI7837215.1 [0] + pmet_DLACTDEHYDROGNAD-RXN [0] -> (R)-lactate [cytoplasm] + NAD+ [cytoplasm] | several | - | - | -
NICONUCADENYLYLTRAN-RXNNo1 | 3.55305e-05 prot_KAI7842113.1 [0] + pmet_NICONUCADENYLYLTRAN-RXN [0] -> diphosphate [mitochondrion] + nicotinate adenine dinucleotide [mitochondrion] | several | - | - | -
NICONUCADENYLYLTRAN-RXNNo2 | 4.00235e-05 prot_KAI7842112.1 [0] + pmet_NICONUCADENYLYLTRAN-RXN [0] -> diphosphate [mitochondrion] + nicotinate adenine dinucleotide [mitochondrion] | several | - | - | -
RXN1F-150No1 | 0.00018488 prot_KAI7844238.1 [0] + pmet_RXN1F-150 [0] -> gamma-carotene [cytoplasm] | several | - | - | -
RXN1F-150No2 | 0.000233525 prot_KAI7837968.1 [0] + pmet_RXN1F-150 [0] -> gamma-carotene [cytoplasm] | several | - | - | -
ALLOPHANATE-HYDROLASE-RXNNo1 | 3.1925e-05 prot_KAI7838879.1 [0] + pmet_ALLOPHANATE-HYDROLASE-RXN [0] -> 2 ammonium [cytoplasm] + 2 CO2 [cytoplasm] | several | - | - | -
ALLOPHANATE-HYDROLASE-RXNNo2 | 2.30626e-05 prot_KAI7838881.1 [0] + pmet_ALLOPHANATE-HYDROLASE-RXN [0] -> 2 ammonium [cytoplasm] + 2 CO2 [cytoplasm] | several | - | - | -
RXN-12583No1 | 1.47228e-05 prot_KAI7837666.1 [0] + pmet_RXN-12583 [0] -> 2-(alpha-hydroxyethyl)thiamine diphosphate [cytoplasm] + CO2 [cytoplasm] | several | - | - | -
RXN-12583No2 | 7.40143e-05 prot_KAI7836675.1 [0] + pmet_RXN-12583 [0] -> 2-(alpha-hydroxyethyl)thiamine diphosphate [cytoplasm] + CO2 [cytoplasm] | several | - | - | -
RXN-12583No3 | 3.28882e-05 prot_KAI7841502.1 [0] + pmet_RXN-12583 [0] -> 2-(alpha-hydroxyethyl)thiamine diphosphate [cytoplasm] + CO2 [cytoplasm] | several | - | - | -
RXN-12583No4 | 1.92463e-05 prot_KAI7837667.1 [0] + pmet_RXN-12583 [0] -> 2-(alpha-hydroxyethyl)thiamine diphosphate [cytoplasm] + CO2 [cytoplasm] | several | - | - | -
RXN-12583No5 | 4.75809e-05 prot_KAI7839908.1 [0] + pmet_RXN-12583 [0] -> 2-(alpha-hydroxyethyl)thiamine diphosphate [cytoplasm] + CO2 [cytoplasm] | several | - | - | -
RXN-12583No6 | 1.72244e-05 prot_KAI7842955.1 [0] + pmet_RXN-12583 [0] -> 2-(alpha-hydroxyethyl)thiamine diphosphate [cytoplasm] + CO2 [cytoplasm] | several | - | - | -
RXN-12583No7 | 7.38161e-05 prot_KAI7844557.1 [0] + pmet_RXN-12583 [0] -> 2-(alpha-hydroxyethyl)thiamine diphosphate [cytoplasm] + CO2 [cytoplasm] | several | - | - | -
RXN-12583No8 | 0.000142482 prot_KAI7846180.1 [0] + pmet_RXN-12583 [0] -> 2-(alpha-hydroxyethyl)thiamine diphosphate [cytoplasm] + CO2 [cytoplasm] | several | - | - | -
RXN-12583No9 | 2.1215e-05 prot_KAI7842956.1 [0] + pmet_RXN-12583 [0] -> 2-(alpha-hydroxyethyl)thiamine diphosphate [cytoplasm] + CO2 [cytoplasm] | several | - | - | -
RXN-12583No10 | 1.63023e-05 prot_KAI7842957.1 [0] + pmet_RXN-12583 [0] -> 2-(alpha-hydroxyethyl)thiamine diphosphate [cytoplasm] + CO2 [cytoplasm] | several | - | - | -
RXN-12583No11 | 6.14549e-05 prot_KAI7835873.1 [0] + pmet_RXN-12583 [0] -> 2-(alpha-hydroxyethyl)thiamine diphosphate [cytoplasm] + CO2 [cytoplasm] | several | - | - | -
RXN-10773No1 | 8.61545e-06 prot_KAI7836814.1 [0] + pmet_RXN-10773 [0] -> 2 Glucopyranose [cytoplasm] | several | - | - | -
RXN-10773No2 | 8.24144e-06 prot_KAI7839664.1 [0] + pmet_RXN-10773 [0] -> 2 Glucopyranose [cytoplasm] | several | - | - | -
RXN-10773No3 | 2.00347e-06 prot_KAI7837513.1 [0] + pmet_RXN-10773 [0] -> 2 Glucopyranose [cytoplasm] | several | - | - | -
RXN-10773No4 | 6.13461e-06 prot_KAI7841512.1 [0] + pmet_RXN-10773 [0] -> 2 Glucopyranose [cytoplasm] | several | - | - | -
RXN-10773No5 | 4.17334e-06 prot_KAI7841916.1 [0] + pmet_RXN-10773 [0] -> 2 Glucopyranose [cytoplasm] | several | - | - | -
RXN-10773No6 | 3.47598e-06 prot_KAI7836464.1 [0] + pmet_RXN-10773 [0] -> 2 Glucopyranose [cytoplasm] | several | - | - | -
RXN-3541No1 | 2.39617e-05 prot_KAI7841151.1 [0] + pmet_RXN-3541 [0] -> 2 H2O [cytoplasm] + 4 monodehydroascorbate radical [cytoplasm] | several | - | - | -
RXN-3541No2 | 2.91975e-05 prot_KAI7842552.1 [0] + pmet_RXN-3541 [0] -> 2 H2O [cytoplasm] + 4 monodehydroascorbate radical [cytoplasm] | several | - | - | -